A KEGG organism pathway
Organism: Mya arenaria (softshell) (Eukaryotes > Animals > other Protostomes > Mollusks)
Projected from a reference pathway through KEGG orthologs, so not all of it need apply to this organism.
Only part of this genome's gene assignments is listed here.

[Interactions and regulation (reference wiring, genes placed by orthology)]
* 128243051 [SEH1]/128242862 [WDR59]/128218490 [SEC13] inhibits 128230581 [DEPDC5]/128225113 [NPRL2]/128224950 [NPRL3].
* 128230581 [DEPDC5]/128225113 [NPRL2]/128224950 [NPRL3] inhibits 128232554 [RRAGA_B].
* 128232554 [RRAGA_B] binds 128205506 [RRAGC_D].
* AMP activates 128213881 [PRKAA].
* 128213881 [PRKAA] activates the complex of 128222939 [TSC2] + 128231526 [TBC1D7] by phosphorylation.
* 128213881 [PRKAA] inhibits 128217616 [MTOR] by phosphorylation.
* The complex of 128222939 [TSC2] + 128231526 [TBC1D7] inhibits 128224694 [RHEB]/128235283 [RHEB]/128244936 [RHEB].
* 128224694 [RHEB]/128235283 [RHEB]/128244936 [RHEB] activates 128217616 [MTOR].
* 128217616 [MTOR] binds 128225208 [MLST8], 128224494 [TELO2], 128217208 [RAPTOR] and 128203424 [TTI1].
* 128217616 [MTOR] activates 128232212 [CLIP1], 128205772 [LPIN] and 128230521 [RPS6KB] by phosphorylation.
* 128217616 [MTOR] inhibits 128231433 [ULK1] and 128211509 [EIF4EBP1] by phosphorylation.
* 128224494 [TELO2] binds 128203424 [TTI1].
* 128230521 [RPS6KB] activates 128234603 [EIF4B] and 128227454 [RP-S6e] by phosphorylation.
* The complex of 128213837 [STK11] + 128235383 [STRADA] + 128231613 [CAB39] activates 128213881 [PRKAA] by phosphorylation.
* 128213491 [SLC38A9] activates 128227324 [LAMTOR1]/128218778 [LAMTOR3]/128220088 [LAMTOR4].
* 128227324 [LAMTOR1]/128218778 [LAMTOR3]/128220088 [LAMTOR4] activates the complex of 128232554 [RRAGA_B] + 128205506 [RRAGC_D].
* The complex of 128232554 [RRAGA_B] + 128205506 [RRAGC_D] activates 128217616 [MTOR].
* 128234673 [ATPeV1A] group (128234673 [ATPeV1A], 128211594 [ATPeV1B], 128232495 [ATPeV1C], 128208066 [ATPeV1D], 128238305 [ATPeV1E], 128234171 [ATPeV1F], 128223905 [ATPeV1G]) activates 128227324 [LAMTOR1]/128218778 [LAMTOR3]/128220088 [LAMTOR4].
* 128209725 [FLCN] activates the complex of 128232554 [RRAGA_B] + 128205506 [RRAGC_D].
* 128213014 [SKP2] inhibits 128232554 [RRAGA_B] by ubiquitination.
* 128241432 [WNT1] group (128241432 [WNT1], 128203094 [WNT4], 128240534 [WNT6], 128218529 [WNT7], 128240073 [WNT9], 128241896 [WNT10], 128219560 [WNT11], 128216567 [WNT16]) activates the complex of 128239863 [FZD1_7]/128237314 [FZD4]/128237200 [FZD9_10] + 128230467 [LRP5_6].
* The complex of 128239863 [FZD1_7]/128237314 [FZD4]/128237200 [FZD9_10] + 128230467 [LRP5_6] activates 128202655 [DVL].
* 128202655 [DVL] inhibits 128234307 [GSK3B].
* 128234307 [GSK3B] activates the complex of 128222939 [TSC2] + 128231526 [TBC1D7] by phosphorylation.
* 128239863 [FZD1_7]/128237314 [FZD4]/128237200 [FZD9_10] binds 128230467 [LRP5_6].
* 128215013 [DEPTOR] inhibits 128217616 [MTOR].
* 128231687 [KRAS] activates 128216809 [BRAF].
* 128216809 [BRAF] activates 128226805 [MAP2K1] by phosphorylation.
* 128204273 [PTEN] inhibits Phosphatidylinositol-3,4,5-trisphosphate by phosphorylation.
* Phosphatidylinositol-3,4,5-trisphosphate activates 128211568 [PDPK1].
* 128211568 [PDPK1] activates 128207704 [AKT] by phosphorylation.
* 128207704 [AKT] activates 128217320 [IKBKA].
* 128207704 [AKT] inhibits 128230214 [AKT1S1] and the complex of 128222939 [TSC2] + 128231526 [TBC1D7] by phosphorylation.
* 128230214 [AKT1S1] inhibits 128217208 [RAPTOR] and 128217616 [MTOR].
* 128217320 [IKBKA] activates 128217616 [MTOR] by phosphorylation.
* 128217616 [MTOR] binds 128213844 [RICTOR].
* 128217616 [MTOR] activates 128202729 [PRKCA] by phosphorylation.
* 128213844 [RICTOR] binds 128224415 [MAPKAP1] and 128202915 [PRR5].
* 128237020 [IGF1]/128226016 [INS] activates 128228141 [INSR].
* 128222877 [PIK3R1_2_3] activates Phosphatidylinositol-3,4,5-trisphosphate.
* 128222877 [PIK3R1_2_3] activates 128217616 [MTOR] by phosphorylation.

[Genes]
* 128203094: wingless-type MMTV integration site family, member 4 [K00408]
* 128240534: wingless-type MMTV integration site family, member 6 [K00445]
* 128218529: wingless-type MMTV integration site family, member 7 [K00572]
* 128240073: wingless-type MMTV integration site family, member 9 [K01064]
* 128204273: phosphatidylinositol-3,4,5-trisphosphate 3-phosphatase and dual-specificity protein phosphatase PTEN [K01110; EC 3.1.3.16, 3.1.3.48, 3.1.3.67]
* 128241896: wingless-type MMTV integration site family, member 10 [K01357]
* 128219560: wingless-type MMTV integration site family, member 11 [K01384]
* 128216567: wingless-type MMTV integration site family, member 16 [K01558]
* 128234673: V-type H+-transporting ATPase subunit A [K02145; EC 7.1.2.2]
* 128211594: V-type H+-transporting ATPase subunit B [K02147]
* 128232495: V-type H+-transporting ATPase subunit C [K02148]
* 128208066: V-type H+-transporting ATPase subunit D [K02149]
* 128238305: V-type proton ATPase subunit E-like [K02150]
* 128234171: V-type H+-transporting ATPase subunit F [K02151]
* 128223905: V-type H+-transporting ATPase subunit G [K02152]
* 128202655: segment polarity protein dishevelled [K02353]
* 128237314: frizzled 4 [K02354]
* 128239863: frizzled 1/7 [K02432]
* 128222877: phosphatidylinositol 3-kinase regulatory subunit gamma-like [K02649]
* 128202729: classical protein kinase C alpha type [K02677; EC 2.7.11.13]
* 128237200: frizzled 9/10 [K02842]
* 128227454: small subunit ribosomal protein S6e [K02991]
* 128230467: low density lipoprotein receptor-related protein 5/6 [K03068]
* 128234307: glycogen synthase kinase 3 beta [K03083; EC 2.7.11.26]
* 128241432: wingless-type MMTV integration site family, member 1 [K03209]
* 128234603: translation initiation factor 4B [K03258]
* 128213014: F-box and leucine-rich repeat protein 1 (S-phase kinase-associated protein 2) [K03875]
* 128216809: B-Raf proto-oncogene serine/threonine-protein kinase [K04365; EC 2.7.11.1]
* 128226805: mitogen-activated protein kinase kinase 1 [K04368; EC 2.7.12.2]
* 128218778: ragulator complex protein LAMTOR3-like [K04370]
* 128207704: RAC serine/threonine-protein kinase [K04456; EC 2.7.11.1]
* 128217320: inhibitor of nuclear factor kappa-B kinase subunit alpha [K04467; EC 2.7.11.10]
* 128226016: insulin [K04526]
* 128228141: insulin receptor [K04527; EC 2.7.10.1]
* 128230521: ribosomal protein S6 kinase beta [K04688; EC 2.7.11.1]
* 128237020: insulin-like growth factor 1 [K05459]
* 128211568: 3-phosphoinositide dependent protein kinase-1 [K06276; EC 2.7.11.1]
* 128213881: 5'-AMP-activated protein kinase, catalytic alpha subunit [K07198; EC 2.7.11.31]
* 128217616: serine/threonine-protein kinase mTOR [K07203; EC 2.7.11.1]
* 128217208: regulatory associated protein of mTOR [K07204]
* 128211509: eukaryotic translation initiation factor 4E binding protein 1 [K07205]
* 128222939: tuberous sclerosis 2 [K07207]
* 128224694: GTP-binding protein Rheb-like isoform X1 [K07208]
* 128235283: GTP-binding protein Rheb homolog [K07208]
* 128244936: GTP-binding protein Rheb-like [K07208]
* 128213837: serine/threonine-protein kinase 11 [K07298; EC 2.7.11.1]
* 128231687: GTPase HRas isoform X1 [K07827]
* 128225208: target of rapamycin complex subunit LST8 [K08266]
* 128213844: rapamycin-insensitive companion of mTOR [K08267]
* 128235383: STE20-related kinase adapter protein alpha [K08271]
* 128231613: protein Mo25-like [K08272]
* 128209725: folliculin [K09594]
* 128232212: CAP-Gly domain-containing linker protein 1 [K10421]
* 128224494: telomere length regulation protein [K11137]
* 128227170: large neutral amino acids transporter small subunit 2-like [K13780]
* 128243247: large neutral amino acids transporter small subunit 2-like [K13780]
* 128244593: LOW QUALITY PROTEIN: Y+L amino acid transporter 2-like [K13780]
* 128218490: protein transport protein SEC13 [K14004]
* 128243051: nucleoporin SEH1 [K14299]
* 128213491: solute carrier family 38 (sodium-coupled neutral amino acid transporter), member 9 [K14995]
* 128205772: phosphatidate phosphatase LPIN3-like isoform X1 [K15728; EC 3.1.3.4]
* 128230214: uncharacterized protein LOC128230214 isoform X1 [K16184]
* 128232554: Ras-related GTP-binding protein A/B [K16185]
* 128205506: Ras-related GTP-binding protein C/D [K16186]
* 128231526: TBC1 domain family member 7 [K20396]
* 128227324: ragulator complex protein LAMTOR1-like [K20397]
* 128220088: ragulator complex protein LAMTOR4 [K20399]
* 128215013: DEP domain-containing mTOR-interacting protein [K20402]
* 128203424: TELO2-interacting protein 1 [K20403]
* 128230581: SEA/GATOR complex protein SEA1/DEPDC5 [K20404]
* 128225113: GATOR complex protein NPRL2-like [K20405]
* 128224950: nitrogen permease regulator 3 [K20406]
* 128242862: SEA/GATOR complex protein SEA3/WDR59 [K20409]
* 128224415: target of rapamycin complex 2 subunit MAPKAP1/AVO1 [K20410]
* 128202915: proline-rich protein 5 [K20411]
* 128231433: serine/threonine-protein kinase ULK1 [K21357; EC 2.7.11.1]

The pathway described above: mTOR signaling pathway - Mya arenaria (softshell)
KEGG pathway maea04150
Class: Environmental Information Processing > Signal transduction

The mammalian (mechanistic) target of rapamycin (mTOR) is a highly conserved serine/threonine protein kinase, which exists in two complexes termed mTOR complex 1 (mTORC1) and 2 (mTORC2). mTORC1 contains mTOR, Raptor, PRAS40, Deptor, mLST8, Tel2 and Tti1. mTORC1 is activated by the presence of growth factors, amino acids, energy status, stress and oxygen levels to regulate several biological processes, including lipid metabolism, autophagy, protein synthesis and ribosome biogenesis. On the other hand, mTORC2, which consists of mTOR, mSin1, Rictor, Protor, Deptor, mLST8, Tel2 and Tti1, responds to growth factors and controls cytoskeletal organization, metabolism and survival.
